Organism: Cucumis sativus L.
Source: MapMan bin assignment (PLAZA 5.0)

Genes assigned to this bin (1):
- CsaV3_2G033800

MapMan bin: RNA processing > pre-mRNA splicing > U2-type-intron-specific major spliceosome > U2 small nuclear ribonucleoprotein particle (snRNP) > splicing factor 3A complex > component SF3A1
Identifier: 16.2.1.2.3.1
Parent bin: RNA processing > pre-mRNA splicing > U2-type-intron-specific major spliceosome > U2 small nuclear ribonucleoprotein particle (snRNP) > splicing factor 3A complex
